# Sevir.2G400300 targets (part 2 of 3)

Organism: Setaria viridis
Source: PlantRegMap
Method: promoter scan with the factor's binding motif, no further support

Genes with the motif in their promoter, continued:
Sevir.3G314000, Sevir.3G316700, Sevir.3G316800, Sevir.3G317500, Sevir.3G317900, Sevir.3G318200, Sevir.3G318300, Sevir.3G319100, Sevir.3G319200, Sevir.3G319300, Sevir.3G322700, Sevir.3G322800, Sevir.3G325000, Sevir.3G325500, Sevir.3G325800, Sevir.3G326400, Sevir.3G326900, Sevir.3G328200, Sevir.3G329200, Sevir.3G329800, Sevir.3G330000, Sevir.3G330900, Sevir.3G332400, Sevir.3G334300, Sevir.3G334800,
Sevir.3G335000, Sevir.3G335100, Sevir.3G337200, Sevir.3G338300, Sevir.3G338500, Sevir.3G339300, Sevir.3G339400, Sevir.3G341200, Sevir.3G341300, Sevir.3G341900, Sevir.3G342300, Sevir.3G345300, Sevir.3G346100, Sevir.3G347300, Sevir.3G347800, Sevir.3G348000, Sevir.3G348100, Sevir.3G348300, Sevir.3G348500, Sevir.3G348600, Sevir.3G348700, Sevir.3G349100, Sevir.3G350000, Sevir.3G350100, Sevir.3G350300,
Sevir.3G350400, Sevir.3G350600, Sevir.3G350800, Sevir.3G351300, Sevir.3G352700, Sevir.3G353300, Sevir.3G353700, Sevir.3G355200, Sevir.3G355300, Sevir.3G355900, Sevir.3G356500, Sevir.3G356600, Sevir.3G356700, Sevir.3G356900, Sevir.3G357600, Sevir.3G358500, Sevir.3G358700, Sevir.3G360000, Sevir.3G360200, Sevir.3G360300, Sevir.3G360500, Sevir.3G360600, Sevir.3G361100, Sevir.3G361900, Sevir.3G364200,
Sevir.3G364500, Sevir.3G364800, Sevir.3G365900, Sevir.3G368100, Sevir.3G368700, Sevir.3G369800, Sevir.3G370500, Sevir.3G372900, Sevir.3G375000, Sevir.3G376400, Sevir.3G378000, Sevir.3G378900, Sevir.3G381600, Sevir.3G381700, Sevir.3G382300, Sevir.3G382500, Sevir.3G382700, Sevir.3G383900, Sevir.3G384000, Sevir.3G384100, Sevir.3G384500, Sevir.3G387400, Sevir.3G387600, Sevir.3G387900, Sevir.3G388100,
Sevir.3G388600, Sevir.3G390600, Sevir.3G391600, Sevir.3G391800, Sevir.3G392200, Sevir.3G392700, Sevir.3G393000, Sevir.3G393600, Sevir.3G394100, Sevir.3G394300, Sevir.3G394800, Sevir.3G395200, Sevir.3G395400, Sevir.3G396700, Sevir.3G398000, Sevir.3G399000, Sevir.3G399200, Sevir.3G399300, Sevir.3G399400, Sevir.3G399600, Sevir.3G399900, Sevir.3G400200, Sevir.3G400900, Sevir.3G401000, Sevir.3G401100,
Sevir.3G401300, Sevir.3G401700, Sevir.3G401800, Sevir.3G402800, Sevir.3G403400, Sevir.3G403600, Sevir.3G404600, Sevir.3G404700, Sevir.3G404900, Sevir.3G405500, Sevir.3G406400, Sevir.3G406700, Sevir.3G407200, Sevir.3G407500, Sevir.3G407600, Sevir.3G408000, Sevir.3G408200, Sevir.3G408400, Sevir.3G409300, Sevir.3G411700, Sevir.3G412800, Sevir.3G412900, Sevir.3G413000, Sevir.3G413500, Sevir.3G414600,
Sevir.3G415600, Sevir.3G415800, Sevir.3G416400, Sevir.3G416800, Sevir.3G417000, Sevir.3G418300, Sevir.3G418500, Sevir.3G418900, Sevir.3G419000, Sevir.3G419700, Sevir.3G419800, Sevir.3G420200, Sevir.3G420300, Sevir.3G420800, Sevir.3G422100, Sevir.3G423300, Sevir.3G426100, Sevir.3G426400, Sevir.3G426700, Sevir.3G427200, Sevir.4G000400, Sevir.4G000900, Sevir.4G001300, Sevir.4G002200, Sevir.4G003100,
Sevir.4G003300, Sevir.4G003800, Sevir.4G003900, Sevir.4G004700, Sevir.4G005200, Sevir.4G007300, Sevir.4G008100, Sevir.4G008200, Sevir.4G008600, Sevir.4G009000, Sevir.4G009200, Sevir.4G009400, Sevir.4G009500, Sevir.4G012300, Sevir.4G012400, Sevir.4G015000, Sevir.4G015100, Sevir.4G015300, Sevir.4G015600, Sevir.4G016500, Sevir.4G016900, Sevir.4G019700, Sevir.4G020300, Sevir.4G020700, Sevir.4G021000,
Sevir.4G021700, Sevir.4G021900, Sevir.4G022200, Sevir.4G022500, Sevir.4G023000, Sevir.4G023200, Sevir.4G023800, Sevir.4G025000, Sevir.4G025300, Sevir.4G025400, Sevir.4G025600, Sevir.4G026000, Sevir.4G026200, Sevir.4G026400, Sevir.4G026800, Sevir.4G028900, Sevir.4G029000, Sevir.4G029900, Sevir.4G030800, Sevir.4G030900, Sevir.4G031100, Sevir.4G031600, Sevir.4G031900, Sevir.4G032200, Sevir.4G032500,
Sevir.4G032700, Sevir.4G033100, Sevir.4G034100, Sevir.4G034600, Sevir.4G035800, Sevir.4G037000, Sevir.4G037600, Sevir.4G038400, Sevir.4G038500, Sevir.4G043400, Sevir.4G043600, Sevir.4G044800, Sevir.4G045000, Sevir.4G045100, Sevir.4G045400, Sevir.4G046600, Sevir.4G047200, Sevir.4G047500, Sevir.4G048800, Sevir.4G049200, Sevir.4G049300, Sevir.4G049600, Sevir.4G050100, Sevir.4G050700, Sevir.4G050900,
Sevir.4G051500, Sevir.4G052100, Sevir.4G052700, Sevir.4G052900, Sevir.4G053600, Sevir.4G053800, Sevir.4G054000, Sevir.4G055100, Sevir.4G055900, Sevir.4G056900, Sevir.4G057400, Sevir.4G058300, Sevir.4G058700, Sevir.4G058800, Sevir.4G060700, Sevir.4G060900, Sevir.4G061200, Sevir.4G062400, Sevir.4G062500, Sevir.4G062600, Sevir.4G062800, Sevir.4G063100, Sevir.4G063400, Sevir.4G064600, Sevir.4G064700,
Sevir.4G064900, Sevir.4G065400, Sevir.4G066200, Sevir.4G066300, Sevir.4G066900, Sevir.4G067000, Sevir.4G067200, Sevir.4G067600, Sevir.4G067900, Sevir.4G068100, Sevir.4G069100, Sevir.4G069200, Sevir.4G069400, Sevir.4G069900, Sevir.4G070000, Sevir.4G071600, Sevir.4G071700, Sevir.4G071900, Sevir.4G072000, Sevir.4G073000, Sevir.4G073200, Sevir.4G074000, Sevir.4G074400, Sevir.4G074500, Sevir.4G075000,
Sevir.4G077500, Sevir.4G078200, Sevir.4G078700, Sevir.4G079400, Sevir.4G079700, Sevir.4G081700, Sevir.4G081900, Sevir.4G084100, Sevir.4G086500, Sevir.4G087300, Sevir.4G087500, Sevir.4G087600, Sevir.4G088000, Sevir.4G088500, Sevir.4G088800, Sevir.4G089400, Sevir.4G089800, Sevir.4G090200, Sevir.4G090300, Sevir.4G090600, Sevir.4G091600, Sevir.4G092400, Sevir.4G093200, Sevir.4G093700, Sevir.4G094600,
Sevir.4G094700, Sevir.4G094800, Sevir.4G095100, Sevir.4G095200, Sevir.4G095300, Sevir.4G096200, Sevir.4G096900, Sevir.4G097800, Sevir.4G098100, Sevir.4G098300, Sevir.4G099300, Sevir.4G101800, Sevir.4G103600, Sevir.4G103800, Sevir.4G104400, Sevir.4G105200, Sevir.4G105300, Sevir.4G105900, Sevir.4G106000, Sevir.4G107700, Sevir.4G108300, Sevir.4G110700, Sevir.4G110900, Sevir.4G111000, Sevir.4G111100,
Sevir.4G112500, Sevir.4G113000, Sevir.4G114100, Sevir.4G117100, Sevir.4G118300, Sevir.4G120100, Sevir.4G121100, Sevir.4G121300, Sevir.4G121900, Sevir.4G122400, Sevir.4G123300, Sevir.4G124100, Sevir.4G124200, Sevir.4G126000, Sevir.4G126300, Sevir.4G126800, Sevir.4G130100, Sevir.4G131200, Sevir.4G131900, Sevir.4G132000, Sevir.4G132200, Sevir.4G133200, Sevir.4G134100, Sevir.4G134800, Sevir.4G135500,
Sevir.4G137100, Sevir.4G137500, Sevir.4G137900, Sevir.4G138300, Sevir.4G139000, Sevir.4G139400, Sevir.4G140100, Sevir.4G140300, Sevir.4G141000, Sevir.4G141100, Sevir.4G141200, Sevir.4G141600, Sevir.4G143100, Sevir.4G144100, Sevir.4G144300, Sevir.4G146100, Sevir.4G146200, Sevir.4G149300, Sevir.4G149500, Sevir.4G150100, Sevir.4G151600, Sevir.4G152500, Sevir.4G154200, Sevir.4G155500, Sevir.4G155600,
Sevir.4G156800, Sevir.4G157000, Sevir.4G158100, Sevir.4G158600, Sevir.4G160000, Sevir.4G162200, Sevir.4G162900, Sevir.4G163800, Sevir.4G164400, Sevir.4G164900, Sevir.4G165300, Sevir.4G167100, Sevir.4G167300, Sevir.4G168200, Sevir.4G170000, Sevir.4G170200, Sevir.4G170300, Sevir.4G172600, Sevir.4G173100, Sevir.4G174500, Sevir.4G175500, Sevir.4G175900, Sevir.4G176300, Sevir.4G177000, Sevir.4G179500,
Sevir.4G180300, Sevir.4G180800, Sevir.4G182000, Sevir.4G182100, Sevir.4G183100, Sevir.4G183500, Sevir.4G184300, Sevir.4G184500, Sevir.4G184700, Sevir.4G185100, Sevir.4G185300, Sevir.4G185500, Sevir.4G186400, Sevir.4G187100, Sevir.4G187800, Sevir.4G189800, Sevir.4G190600, Sevir.4G191200, Sevir.4G191600, Sevir.4G191700, Sevir.4G192500, Sevir.4G193000, Sevir.4G193400, Sevir.4G193500, Sevir.4G193600,
Sevir.4G195200, Sevir.4G195800, Sevir.4G196400, Sevir.4G196900, Sevir.4G197600, Sevir.4G199600, Sevir.4G201100, Sevir.4G201700, Sevir.4G202400, Sevir.4G204300, Sevir.4G206000, Sevir.4G206200, Sevir.4G206900, Sevir.4G208000, Sevir.4G208300, Sevir.4G208800, Sevir.4G209300, Sevir.4G209600, Sevir.4G211400, Sevir.4G212900, Sevir.4G213200, Sevir.4G214000, Sevir.4G214300, Sevir.4G214600, Sevir.4G214700,
Sevir.4G215100, Sevir.4G215200, Sevir.4G215800, Sevir.4G215900, Sevir.4G216600, Sevir.4G216900, Sevir.4G217300, Sevir.4G217900, Sevir.4G218000, Sevir.4G218200, Sevir.4G218600, Sevir.4G219400, Sevir.4G219500, Sevir.4G221100, Sevir.4G221300, Sevir.4G221400, Sevir.4G221500, Sevir.4G221700, Sevir.4G222100, Sevir.4G222800, Sevir.4G223600, Sevir.4G225800, Sevir.4G226300, Sevir.4G226600, Sevir.4G226900,
Sevir.4G227300, Sevir.4G227400, Sevir.4G228400, Sevir.4G229100, Sevir.4G229700, Sevir.4G230300, Sevir.4G232200, Sevir.4G232300, Sevir.4G234500, Sevir.4G235000, Sevir.4G236100, Sevir.4G238600, Sevir.4G238900, Sevir.4G239900, Sevir.4G240900, Sevir.4G241900, Sevir.4G242700, Sevir.4G245200, Sevir.4G245400, Sevir.4G245900, Sevir.4G246600, Sevir.4G247300, Sevir.4G249800, Sevir.4G249900, Sevir.4G250300,
Sevir.4G251200, Sevir.4G253600, Sevir.4G253800, Sevir.4G255400, Sevir.4G255700, Sevir.4G257000, Sevir.4G258700, Sevir.4G259700, Sevir.4G261100, Sevir.4G261200, Sevir.4G261300, Sevir.4G262200, Sevir.4G262300, Sevir.4G265300, Sevir.4G265600, Sevir.4G265800, Sevir.4G266600, Sevir.4G267000, Sevir.4G268600, Sevir.4G269100, Sevir.4G269600, Sevir.4G269700, Sevir.4G270100, Sevir.4G270800, Sevir.4G271000,
Sevir.4G271600, Sevir.4G272400, Sevir.4G273000, Sevir.4G273400, Sevir.4G273500, Sevir.4G274800, Sevir.4G275200, Sevir.4G276400, Sevir.4G276600, Sevir.4G276700, Sevir.4G276900, Sevir.4G277000, Sevir.4G277600, Sevir.4G278000, Sevir.4G279600, Sevir.4G279700, Sevir.4G279800, Sevir.4G280200, Sevir.4G280300, Sevir.4G280400, Sevir.4G281000, Sevir.4G281200, Sevir.4G281600, Sevir.4G281900, Sevir.4G282400,
Sevir.4G283700, Sevir.4G284500, Sevir.4G284700, Sevir.4G284900, Sevir.4G285100, Sevir.4G285200, Sevir.4G285400, Sevir.4G286300, Sevir.4G286400, Sevir.4G287000, Sevir.4G287700, Sevir.4G287800, Sevir.4G288000, Sevir.4G288900, Sevir.4G290300, Sevir.4G291600, Sevir.4G293000, Sevir.4G293400, Sevir.4G294400, Sevir.4G295000, Sevir.4G295600, Sevir.4G295700, Sevir.4G296100, Sevir.4G296300, Sevir.4G297700,
Sevir.4G298100, Sevir.4G298800, Sevir.4G298900, Sevir.4G299500, Sevir.4G300600, Sevir.4G301600, Sevir.4G301900, Sevir.4G302300, Sevir.4G302400, Sevir.4G304600, Sevir.4G304700, Sevir.5G000500, Sevir.5G000600, Sevir.5G000800, Sevir.5G001100, Sevir.5G002200, Sevir.5G002600, Sevir.5G003900, Sevir.5G004000, Sevir.5G005700, Sevir.5G007800, Sevir.5G007900, Sevir.5G008100, Sevir.5G008200, Sevir.5G009700,
Sevir.5G009800, Sevir.5G010200, Sevir.5G010600, Sevir.5G011400, Sevir.5G013100, Sevir.5G013300, Sevir.5G013600, Sevir.5G014500, Sevir.5G015000, Sevir.5G015300, Sevir.5G018500, Sevir.5G021100, Sevir.5G022200, Sevir.5G024900, Sevir.5G025300, Sevir.5G026800, Sevir.5G027300, Sevir.5G027700, Sevir.5G028100, Sevir.5G029300, Sevir.5G029600, Sevir.5G030100, Sevir.5G031900, Sevir.5G032200, Sevir.5G034100,
Sevir.5G034500, Sevir.5G035100, Sevir.5G035700, Sevir.5G037600, Sevir.5G037900, Sevir.5G038200, Sevir.5G041600, Sevir.5G042400, Sevir.5G042500, Sevir.5G042700, Sevir.5G042800, Sevir.5G043000, Sevir.5G044200, Sevir.5G044300, Sevir.5G044400, Sevir.5G045500, Sevir.5G046000, Sevir.5G046300, Sevir.5G047100, Sevir.5G047300, Sevir.5G048900, Sevir.5G049800, Sevir.5G051000, Sevir.5G051400, Sevir.5G053000,
Sevir.5G053100, Sevir.5G054900, Sevir.5G055200, Sevir.5G056800, Sevir.5G058600, Sevir.5G059300, Sevir.5G059800, Sevir.5G060500, Sevir.5G067400, Sevir.5G067500, Sevir.5G068600, Sevir.5G069100, Sevir.5G070300, Sevir.5G070600, Sevir.5G071100, Sevir.5G071200, Sevir.5G072400, Sevir.5G073100, Sevir.5G073200, Sevir.5G073300, Sevir.5G074600, Sevir.5G076100, Sevir.5G078300, Sevir.5G078600, Sevir.5G080900,
Sevir.5G081800, Sevir.5G082100, Sevir.5G083200, Sevir.5G083400, Sevir.5G083900, Sevir.5G084500, Sevir.5G088100, Sevir.5G090000, Sevir.5G090800, Sevir.5G091300, Sevir.5G092000, Sevir.5G092200, Sevir.5G094600, Sevir.5G095700, Sevir.5G095800, Sevir.5G096600, Sevir.5G098200, Sevir.5G098300, Sevir.5G098900, Sevir.5G100100, Sevir.5G100200, Sevir.5G102000, Sevir.5G102300, Sevir.5G103900, Sevir.5G104400,
Sevir.5G104500, Sevir.5G105000, Sevir.5G105500, Sevir.5G105600, Sevir.5G106000, Sevir.5G107600, Sevir.5G107700, Sevir.5G108100, Sevir.5G108200, Sevir.5G108800, Sevir.5G110100, Sevir.5G110200, Sevir.5G111700, Sevir.5G111800, Sevir.5G112500, Sevir.5G113400, Sevir.5G113600, Sevir.5G119900, Sevir.5G123700, Sevir.5G124100, Sevir.5G124200, Sevir.5G125300, Sevir.5G126300, Sevir.5G128400, Sevir.5G129000,
Sevir.5G130700, Sevir.5G130800, Sevir.5G131100, Sevir.5G134900, Sevir.5G135900, Sevir.5G136600, Sevir.5G137000, Sevir.5G137300, Sevir.5G139400, Sevir.5G139500, Sevir.5G140900, Sevir.5G141600, Sevir.5G141800, Sevir.5G143200, Sevir.5G144800, Sevir.5G147600, Sevir.5G148900, Sevir.5G149000, Sevir.5G149800, Sevir.5G150900, Sevir.5G152100, Sevir.5G152300, Sevir.5G152700, Sevir.5G153100, Sevir.5G153600,
Sevir.5G154600, Sevir.5G158300, Sevir.5G158600, Sevir.5G163200, Sevir.5G163400, Sevir.5G163900, Sevir.5G164100, Sevir.5G166700, Sevir.5G167900, Sevir.5G169500, Sevir.5G169600, Sevir.5G169700, Sevir.5G173000, Sevir.5G173200, Sevir.5G173600, Sevir.5G173800, Sevir.5G173900, Sevir.5G176600, Sevir.5G177500, Sevir.5G178500, Sevir.5G179500, Sevir.5G179600, Sevir.5G180000, Sevir.5G180400, Sevir.5G181100,
Sevir.5G181600, Sevir.5G182400, Sevir.5G183400, Sevir.5G183600, Sevir.5G184200, Sevir.5G184300, Sevir.5G186200, Sevir.5G186800, Sevir.5G188000, Sevir.5G188900, Sevir.5G189500, Sevir.5G190500, Sevir.5G190800, Sevir.5G190900, Sevir.5G191000, Sevir.5G192500, Sevir.5G193400, Sevir.5G193900, Sevir.5G195900, Sevir.5G197500, Sevir.5G199700, Sevir.5G201000, Sevir.5G201800, Sevir.5G202000, Sevir.5G202800,
Sevir.5G202900, Sevir.5G205200, Sevir.5G205300, Sevir.5G206100, Sevir.5G206500, Sevir.5G207900, Sevir.5G208400, Sevir.5G208700, Sevir.5G208800, Sevir.5G210900, Sevir.5G212400, Sevir.5G212900, Sevir.5G213700, Sevir.5G214400, Sevir.5G216600, Sevir.5G216700, Sevir.5G217600, Sevir.5G217700, Sevir.5G218300, Sevir.5G218600, Sevir.5G218900, Sevir.5G219300, Sevir.5G220100, Sevir.5G220200, Sevir.5G220300,
Sevir.5G220400, Sevir.5G221400, Sevir.5G222300, Sevir.5G224900, Sevir.5G225200, Sevir.5G225400, Sevir.5G226000, Sevir.5G226200, Sevir.5G226400, Sevir.5G226500, Sevir.5G226900, Sevir.5G228200, Sevir.5G228900, Sevir.5G230600, Sevir.5G230700, Sevir.5G231400, Sevir.5G233300, Sevir.5G234400, Sevir.5G234600, Sevir.5G235800, Sevir.5G236000, Sevir.5G236300, Sevir.5G236400, Sevir.5G239100, Sevir.5G241600,
Sevir.5G244200, Sevir.5G247500, Sevir.5G247900, Sevir.5G248000, Sevir.5G248100, Sevir.5G249000, Sevir.5G252600, Sevir.5G253000, Sevir.5G255800, Sevir.5G255900, Sevir.5G256300, Sevir.5G256600, Sevir.5G257000, Sevir.5G258000, Sevir.5G258300, Sevir.5G258700, Sevir.5G259400, Sevir.5G260200, Sevir.5G261900, Sevir.5G262200, Sevir.5G263900, Sevir.5G264600, Sevir.5G266100, Sevir.5G266400, Sevir.5G266500,
Sevir.5G266700, Sevir.5G268100, Sevir.5G269400, Sevir.5G270100, Sevir.5G274300, Sevir.5G274500, Sevir.5G275300, Sevir.5G275700, Sevir.5G277000, Sevir.5G277300, Sevir.5G277600, Sevir.5G277800, Sevir.5G277900, Sevir.5G278300, Sevir.5G279100, Sevir.5G279500, Sevir.5G279600, Sevir.5G280200, Sevir.5G280300, Sevir.5G281000, Sevir.5G283100, Sevir.5G283900, Sevir.5G285100, Sevir.5G286400, Sevir.5G288700,
Sevir.5G291000, Sevir.5G291200, Sevir.5G291300, Sevir.5G292000, Sevir.5G293500, Sevir.5G293700, Sevir.5G293900, Sevir.5G294600, Sevir.5G297400, Sevir.5G297700, Sevir.5G299100, Sevir.5G302900, Sevir.5G304200, Sevir.5G304900, Sevir.5G305000, Sevir.5G308000, Sevir.5G310000, Sevir.5G310200, Sevir.5G310500, Sevir.5G311300, Sevir.5G313300, Sevir.5G314500, Sevir.5G315200, Sevir.5G315900, Sevir.5G317400,
Sevir.5G318800, Sevir.5G319000, Sevir.5G320200, Sevir.5G321500, Sevir.5G323600, Sevir.5G324800, Sevir.5G325500, Sevir.5G328200, Sevir.5G328600, Sevir.5G331000, Sevir.5G331200, Sevir.5G332300, Sevir.5G334800, Sevir.5G335200, Sevir.5G335700, Sevir.5G336000, Sevir.5G337600, Sevir.5G338500, Sevir.5G338900, Sevir.5G343100, Sevir.5G344300, Sevir.5G345600, Sevir.5G346400, Sevir.5G347600, Sevir.5G348500,
Sevir.5G349400, Sevir.5G350200, Sevir.5G350900, Sevir.5G351300, Sevir.5G352200, Sevir.5G354100, Sevir.5G354300, Sevir.5G357400, Sevir.5G358900, Sevir.5G359000, Sevir.5G359200, Sevir.5G359500, Sevir.5G363400, Sevir.5G364600, Sevir.5G365500, Sevir.5G366300, Sevir.5G367600, Sevir.5G370600, Sevir.5G371500, Sevir.5G371600, Sevir.5G373800, Sevir.5G377700, Sevir.5G379000, Sevir.5G380100, Sevir.5G381100,
Sevir.5G381600, Sevir.5G381900, Sevir.5G382300, Sevir.5G385700, Sevir.5G386100, Sevir.5G386200, Sevir.5G387400, Sevir.5G387500, Sevir.5G387900, Sevir.5G389000, Sevir.5G389700, Sevir.5G390600, Sevir.5G393000, Sevir.5G395200, Sevir.5G395700, Sevir.5G397200, Sevir.5G397300, Sevir.5G397700, Sevir.5G397800, Sevir.5G399800, Sevir.5G401600, Sevir.5G404400, Sevir.5G405400, Sevir.5G408000, Sevir.5G409000,
Sevir.5G409200, Sevir.5G409300, Sevir.5G409900, Sevir.5G410500, Sevir.5G411200, Sevir.5G411400, Sevir.5G411700, Sevir.5G412000, Sevir.5G412200, Sevir.5G414300, Sevir.5G416500, Sevir.5G417300, Sevir.5G417800, Sevir.5G420200, Sevir.5G420300, Sevir.5G420400, Sevir.5G421900, Sevir.5G422200, Sevir.5G424000, Sevir.5G424900, Sevir.5G425400, Sevir.5G428500, Sevir.5G431600, Sevir.5G432000, Sevir.5G432300,
Sevir.5G432600, Sevir.5G433200, Sevir.5G433400, Sevir.5G434500, Sevir.5G436500, Sevir.5G436900, Sevir.5G437300, Sevir.5G437900, Sevir.5G439200, Sevir.5G439300, Sevir.5G441900, Sevir.5G442000, Sevir.5G443200, Sevir.5G444600, Sevir.5G445100, Sevir.5G445400, Sevir.5G445500, Sevir.5G446300, Sevir.5G450100, Sevir.5G451200, Sevir.5G451300, Sevir.5G451800, Sevir.5G451900, Sevir.5G453900, Sevir.5G455000,
Sevir.5G457000, Sevir.5G457700, Sevir.5G458900, Sevir.5G460500, Sevir.5G464100, Sevir.5G464900, Sevir.5G465000, Sevir.5G465200, Sevir.5G465300, Sevir.5G465800, Sevir.5G465900, Sevir.5G466100, Sevir.5G466300, Sevir.5G468000, Sevir.5G468200, Sevir.5G468300, Sevir.5G468900, Sevir.5G469400, Sevir.5G470700, Sevir.5G470800, Sevir.5G470900, Sevir.5G471100, Sevir.5G471500, Sevir.5G473300, Sevir.5G475200,
Sevir.5G476300, Sevir.5G476400, Sevir.6G001500, Sevir.6G001800, Sevir.6G004900, Sevir.6G005700, Sevir.6G006300, Sevir.6G007000, Sevir.6G007100, Sevir.6G007700, Sevir.6G008500, Sevir.6G008900, Sevir.6G009000, Sevir.6G010300, Sevir.6G011800, Sevir.6G014000, Sevir.6G014100, Sevir.6G014400, Sevir.6G014500, Sevir.6G015100, Sevir.6G016600, Sevir.6G016900, Sevir.6G017000, Sevir.6G017400, Sevir.6G018100,
Sevir.6G018200, Sevir.6G018300, Sevir.6G018400, Sevir.6G018700, Sevir.6G018800, Sevir.6G018900, Sevir.6G019100, Sevir.6G019200, Sevir.6G019700, Sevir.6G020000, Sevir.6G022200, Sevir.6G022400, Sevir.6G023800, Sevir.6G025900, Sevir.6G027900, Sevir.6G028000, Sevir.6G028200, Sevir.6G029900, Sevir.6G030300, Sevir.6G031800, Sevir.6G031900, Sevir.6G032000, Sevir.6G032400, Sevir.6G032500, Sevir.6G032600,
Sevir.6G033100, Sevir.6G033300, Sevir.6G033600, Sevir.6G035000, Sevir.6G037500, Sevir.6G038600, Sevir.6G039700, Sevir.6G039800, Sevir.6G041600, Sevir.6G041700, Sevir.6G041800, Sevir.6G042700, Sevir.6G042800, Sevir.6G042900, Sevir.6G045100, Sevir.6G045700, Sevir.6G047400, Sevir.6G048700, Sevir.6G049600, Sevir.6G051300, Sevir.6G051500, Sevir.6G052200, Sevir.6G052300, Sevir.6G052400, Sevir.6G054300,
Sevir.6G055200, Sevir.6G055500, Sevir.6G057300, Sevir.6G058300, Sevir.6G059700, Sevir.6G060300, Sevir.6G061000, Sevir.6G061500, Sevir.6G062200, Sevir.6G063200, Sevir.6G064200, Sevir.6G064400, Sevir.6G064800, Sevir.6G065000, Sevir.6G065900, Sevir.6G067600, Sevir.6G067700, Sevir.6G068400, Sevir.6G069100, Sevir.6G069200, Sevir.6G070700, Sevir.6G071600, Sevir.6G072800, Sevir.6G073100, Sevir.6G073500,
Sevir.6G073900, Sevir.6G074400, Sevir.6G074900, Sevir.6G075400, Sevir.6G075600, Sevir.6G076300, Sevir.6G076500, Sevir.6G076600, Sevir.6G076700, Sevir.6G076800, Sevir.6G077500, Sevir.6G079900, Sevir.6G080000, Sevir.6G080200, Sevir.6G081000, Sevir.6G081200, Sevir.6G082100, Sevir.6G082700, Sevir.6G083200, Sevir.6G084000, Sevir.6G085400, Sevir.6G085500, Sevir.6G086700, Sevir.6G088100, Sevir.6G089500,
Sevir.6G090900, Sevir.6G091200, Sevir.6G091400, Sevir.6G092600, Sevir.6G093400, Sevir.6G094400, Sevir.6G096400, Sevir.6G097200, Sevir.6G097400, Sevir.6G097700, Sevir.6G098200, Sevir.6G098400, Sevir.6G098800, Sevir.6G098900, Sevir.6G100300, Sevir.6G100400, Sevir.6G101200, Sevir.6G102000, Sevir.6G102500, Sevir.6G108500, Sevir.6G109400, Sevir.6G109900, Sevir.6G110100, Sevir.6G111300, Sevir.6G113100,
Sevir.6G117400, Sevir.6G117800, Sevir.6G118300, Sevir.6G119400, Sevir.6G121000, Sevir.6G122000, Sevir.6G122300, Sevir.6G123100, Sevir.6G126000, Sevir.6G126200, Sevir.6G130800, Sevir.6G132700, Sevir.6G133400, Sevir.6G133600, Sevir.6G133700, Sevir.6G135400, Sevir.6G136000, Sevir.6G136300, Sevir.6G136500, Sevir.6G137500, Sevir.6G140100, Sevir.6G140300, Sevir.6G140500, Sevir.6G140700, Sevir.6G142000,
Sevir.6G142100, Sevir.6G142400, Sevir.6G142500, Sevir.6G142800, Sevir.6G143000, Sevir.6G143300, Sevir.6G143600, Sevir.6G143900, Sevir.6G144600, Sevir.6G144800, Sevir.6G145500, Sevir.6G145800, Sevir.6G146400, Sevir.6G147600, Sevir.6G149400, Sevir.6G149500, Sevir.6G151400, Sevir.6G152000, Sevir.6G152200, Sevir.6G152600, Sevir.6G152800, Sevir.6G153000, Sevir.6G153100, Sevir.6G153300, Sevir.6G153400,
Sevir.6G153700, Sevir.6G153800, Sevir.6G154200, Sevir.6G154300, Sevir.6G154600, Sevir.6G154700, Sevir.6G155000, Sevir.6G155900, Sevir.6G156100, Sevir.6G156700, Sevir.6G157000, Sevir.6G158200, Sevir.6G159200, Sevir.6G160800, Sevir.6G161000, Sevir.6G161100, Sevir.6G161800, Sevir.6G162100, Sevir.6G162400, Sevir.6G163600, Sevir.6G163800, Sevir.6G165800, Sevir.6G167200, Sevir.6G167900, Sevir.6G168000,
Sevir.6G170400, Sevir.6G170700, Sevir.6G172300, Sevir.6G173200, Sevir.6G174200, Sevir.6G174900, Sevir.6G178300, Sevir.6G179500, Sevir.6G180300, Sevir.6G181300, Sevir.6G181400, Sevir.6G182100, Sevir.6G183500, Sevir.6G184700, Sevir.6G185500, Sevir.6G186200, Sevir.6G186700, Sevir.6G187200, Sevir.6G187300, Sevir.6G188800, Sevir.6G190300, Sevir.6G190500, Sevir.6G190600, Sevir.6G191700, Sevir.6G193100,
Sevir.6G193600, Sevir.6G193700, Sevir.6G194300, Sevir.6G195300, Sevir.6G195500, Sevir.6G195900, Sevir.6G196400, Sevir.6G198000, Sevir.6G198200, Sevir.6G198900, Sevir.6G199000, Sevir.6G199500, Sevir.6G200100, Sevir.6G200400, Sevir.6G201500, Sevir.6G201900, Sevir.6G202200, Sevir.6G202800, Sevir.6G203100, Sevir.6G203200, Sevir.6G203400, Sevir.6G203900, Sevir.6G204900, Sevir.6G205700, Sevir.6G205900,
Sevir.6G206200, Sevir.6G206300, Sevir.6G206600, Sevir.6G207000, Sevir.6G207100, Sevir.6G207300, Sevir.6G207500, Sevir.6G208100, Sevir.6G208200, Sevir.6G209100, Sevir.6G210200, Sevir.6G210800, Sevir.6G212000, Sevir.6G212600, Sevir.6G213000, Sevir.6G213500, Sevir.6G214400, Sevir.6G214800, Sevir.6G217200, Sevir.6G217800, Sevir.6G218800, Sevir.6G218900, Sevir.6G219800, Sevir.6G220900, Sevir.6G221000,
Sevir.6G221300, Sevir.6G222000, Sevir.6G222300, Sevir.6G222600, Sevir.6G222800, Sevir.6G223600, Sevir.6G225200, Sevir.6G225700, Sevir.6G226400, Sevir.6G226500, Sevir.6G227100, Sevir.6G228000, Sevir.6G228400, Sevir.6G228500, Sevir.6G228600, Sevir.6G228900, Sevir.6G229600, Sevir.6G229700, Sevir.6G230300, Sevir.6G231200, Sevir.6G231700, Sevir.6G233100, Sevir.6G233400, Sevir.6G234100, Sevir.6G235100,
Sevir.6G235300, Sevir.6G236400, Sevir.6G236500, Sevir.6G236900, Sevir.6G237400, Sevir.6G237500, Sevir.6G237700, Sevir.6G238900, Sevir.6G241200, Sevir.6G243100, Sevir.6G243800, Sevir.6G244300, Sevir.6G245800, Sevir.6G246100, Sevir.6G246600, Sevir.6G248900, Sevir.6G249000, Sevir.6G249400, Sevir.6G252000, Sevir.6G252200, Sevir.6G252600, Sevir.6G253600, Sevir.6G254400, Sevir.6G254900, Sevir.6G255000,
Sevir.6G255600, Sevir.6G257400, Sevir.6G259300, Sevir.6G259700, Sevir.6G259800, Sevir.6G260400, Sevir.6G260500, Sevir.7G000300, Sevir.7G000500, Sevir.7G001400, Sevir.7G002000, Sevir.7G002500, Sevir.7G002700, Sevir.7G002900, Sevir.7G003100, Sevir.7G003700, Sevir.7G004100, Sevir.7G005100, Sevir.7G006200, Sevir.7G006500, Sevir.7G007200, Sevir.7G007700, Sevir.7G008300, Sevir.7G008500, Sevir.7G009900
